Organism: Nocardia puris. Proteins placed by automatic annotation (unreviewed entries).

Member: D-alanine--D-alanine ligase (EC 6.3.2.4). Genes: ddl (DFR74_11598, A0A366D5E5), ddl (DFR74_101835, A0A366E5Y6)
  2 D-alanine + ATP = D-alanyl-D-alanine + ADP + phosphate + H(+) [RHEA:11224]
Member: UDP-N-acetylmuramate dehydrogenase (EC 1.3.1.98). Genes: murB (DFR74_105108, A0A366DKY7)
  UDP-N-acetyl-alpha-D-muramate + NADP(+) = UDP-N-acetyl-3-O-(1-carboxyvinyl)-alpha-D-glucosamine + NADPH + H(+) [RHEA:12248]
Member: UDP-N-acetylmuramoyl-L-alanine--D-glutamate ligase (EC 6.3.2.9). Genes: murD (DFR74_10660, A0A366DJG9)
  UDP-N-acetyl-alpha-D-muramoyl-L-alanine + D-glutamate + ATP = UDP-N-acetyl-alpha-D-muramoyl-L-alanyl-D-glutamate + ADP + phosphate + H(+) [RHEA:16429]
Member: UDP-N-acetylglucosamine 1-carboxyvinyltransferase (EC 2.5.1.7). Genes: murA (DFR74_1141, A0A366D5Z7)
  phosphoenolpyruvate + UDP-N-acetyl-alpha-D-glucosamine = UDP-N-acetyl-3-O-(1-carboxyvinyl)-alpha-D-glucosamine + phosphate [RHEA:18681]
Member: UDP-N-acetylmuramate--L-alanine ligase (EC 6.3.2.8). Genes: murC (DFR74_10657, A0A366DJB9)
  UDP-N-acetyl-alpha-D-muramate + L-alanine + ATP = UDP-N-acetyl-alpha-D-muramoyl-L-alanine + ADP + phosphate + H(+) [RHEA:23372]
Member: UDP-N-acetylmuramoyl-L-alanyl-D-glutamate--2,6-diaminopimelate ligase (EC 6.3.2.13). Genes: murE (DFR74_10663, A0A366DL07)
  UDP-N-acetyl-alpha-D-muramoyl-L-alanyl-D-glutamate + meso-2,6-diaminopimelate + ATP = UDP-N-acetyl-alpha-D-muramoyl-L-alanyl-gamma-D-glutamyl-meso-2,6-diaminopimelate + ADP + phosphate + H(+) [RHEA:23676]
Member: peptidoglycan glycosyltransferase (EC 2.4.99.28). Genes: DFR74_10659 (A0A366DJQ1)
  [GlcNAc-(1->4)-Mur2Ac(oyl-L-Ala-gamma-D-Glu-L-Lys-D-Ala-D-Ala)](n)-di-trans,octa-cis-undecaprenyl diphosphate + beta-D-GlcNAc-(1->4)-Mur2Ac(oyl-L-Ala-gamma-D-Glu-L-Lys-D-Ala-D-Ala)-di-trans,octa-cis-undecaprenyl diphosphate = [GlcNAc-(1->4)-Mur2Ac(oyl-L-Ala-gamma-D-Glu-L-Lys-D-Ala-D-Ala)](n+1)-di-trans,octa-cis-undecaprenyl diphosphate + di-trans,octa-cis-undecaprenyl diphosphate + H(+) [RHEA:23708]
Member: UDP-N-acetylmuramoyl-tripeptide--D-alanyl-D-alanine ligase (EC 6.3.2.10). Genes: murF (DFR74_10662, A0A366DLR8)
  D-alanyl-D-alanine + UDP-N-acetyl-alpha-D-muramoyl-L-alanyl-gamma-D-glutamyl-meso-2,6-diaminopimelate + ATP = UDP-N-acetyl-alpha-D-muramoyl-L-alanyl-gamma-D-glutamyl-meso-2,6-diaminopimeloyl-D-alanyl-D-alanine + ADP + phosphate + H(+) [RHEA:28374]
Member: phospho-N-acetylmuramoyl-pentapeptide-transferase (EC 2.7.8.13). Genes: mraY (DFR74_10661, A0A366DJB8)
  UDP-N-acetyl-alpha-D-muramoyl-L-alanyl-gamma-D-glutamyl-meso-2,6-diaminopimeloyl-D-alanyl-D-alanine + di-trans,octa-cis-undecaprenyl phosphate = di-trans,octa-cis-undecaprenyl diphospho-N-acetyl-alpha-D-muramoyl-L-alanyl-D-glutamyl-meso-2,6-diaminopimeloyl-D-alanyl-D-alanine + UMP [RHEA:28386]
Member: undecaprenyldiphospho-muramoylpentapeptide beta-N-acetylglucosaminyltransferase (EC 2.4.1.227). Genes: murG (DFR74_10658, A0A366DLJ0)
  di-trans,octa-cis-undecaprenyl diphospho-N-acetyl-alpha-D-muramoyl-L-alanyl-D-glutamyl-meso-2,6-diaminopimeloyl-D-alanyl-D-alanine + UDP-N-acetyl-alpha-D-glucosamine = di-trans,octa-cis-undecaprenyl diphospho-[N-acetyl-alpha-D-glucosaminyl-(1->4)]-N-acetyl-alpha-D-muramoyl-L-alanyl-D-glutamyl-meso-2,6-diaminopimeloyl-D-alanyl-D-alanine + UDP + H(+) [RHEA:31227]
Member: lipid II isoglutaminyl synthase (glutamine-hydrolyzing) (EC 6.3.5.13); glutaminase (EC 3.5.1.2). Genes: gatD (DFR74_11756, A0A366D2C6)
  beta-D-GlcNAc-(1->4)-Mur2Ac(oyl-L-Ala-gamma-D-Glu-L-Lys-D-Ala-D-Ala)-di-trans,octa-cis-undecaprenyl diphosphate + L-glutamine + ATP + H2O = beta-D-GlcNAc-(1->4)-Mur2Ac(oyl-L-Ala-D-isoglutaminyl-L-Lys-D-Ala-D-Ala)-di-trans,octa-cis-undecaprenyl diphosphate + L-glutamate + ADP + phosphate + H(+) [RHEA:57928]
  L-glutamine + H2O = L-glutamate + NH4(+) [RHEA:15889]
Member: lipid II isoglutaminyl synthase (glutamine-hydrolyzing) (EC 6.3.5.13). Genes: murT (DFR74_11755, A0A366D2S2)
  beta-D-GlcNAc-(1->4)-Mur2Ac(oyl-L-Ala-gamma-D-Glu-L-Lys-D-Ala-D-Ala)-di-trans,octa-cis-undecaprenyl diphosphate + L-glutamine + ATP + H2O = beta-D-GlcNAc-(1->4)-Mur2Ac(oyl-L-Ala-D-isoglutaminyl-L-Lys-D-Ala-D-Ala)-di-trans,octa-cis-undecaprenyl diphosphate + L-glutamate + ADP + phosphate + H(+) [RHEA:57928]
  beta-D-GlcNAc-(1->4)-Mur2Ac(oyl-L-Ala-gamma-D-O-P-Glu-L-Lys-D-Ala-D-Ala)-di-trans,octa-cis-undecaprenyl diphosphate + NH4(+) = beta-D-GlcNAc-(1->4)-Mur2Ac(oyl-L-Ala-D-isoglutaminyl-L-Lys-D-Ala-D-Ala)-di-trans,octa-cis-undecaprenyl diphosphate + phosphate + H(+) [RHEA:57932]
  beta-D-GlcNAc-(1->4)-Mur2Ac(oyl-L-Ala-gamma-D-Glu-L-Lys-D-Ala-D-Ala)-di-trans,octa-cis-undecaprenyl diphosphate + ATP = beta-D-GlcNAc-(1->4)-Mur2Ac(oyl-L-Ala-gamma-D-O-P-Glu-L-Lys-D-Ala-D-Ala)-di-trans,octa-cis-undecaprenyl diphosphate + ADP [RHEA:59488]
Other members. Genes: DFR74_12263 (A0A366CXG0), DFR74_11797 (A0A366D2X0), DFR74_105109 (A0A366DKU7), DFR74_104332 (A0A366DQY0), DFR74_102849 (A0A366DWG6)

Pathway: peptidoglycan biosynthesis (cell wall biogenesis) in Nocardia puris.
